Adenosylcobalamin biosynthesis in Streptomyces cupreus

Class: Cofactor biosynthesis. Proteins placed by automatic annotation (unreviewed entries).

Sub-pathway: cob(II)yrinate a,c-diamide from precorrin-2 (aerobic route)
Step 9 of 10: hydrogenobyrinic acid a,c-diamide synthase (glutamine-hydrolyzing) (EC 6.3.5.9). Genes: cobB (H4N64_09395, A0A7X1J0G8)
  hydrogenobyrinate + 2 L-glutamine + 2 ATP + 2 H2O = hydrogenobyrinate a,c-diamide + 2 L-glutamate + 2 ADP + 2 phosphate + 2 H(+) [RHEA:12544]

Sub-pathway: adenosylcobalamin from cob(II)yrinate a,c-diamide
Step 2 of 7: corrinoid adenosyltransferase (EC 2.5.1.17). Genes: H4N64_26655 (A0A7X1J6H4)
  2 cob(II)alamin + reduced [electron-transfer flavoprotein] + 2 ATP = 2 adenosylcob(III)alamin + 2 triphosphate + oxidized [electron-transfer flavoprotein] + 3 H(+) [RHEA:28671]
  2 cob(II)yrinate a,c diamide + reduced [electron-transfer flavoprotein] + 2 ATP = 2 adenosylcob(III)yrinate a,c-diamide + 2 triphosphate + oxidized [electron-transfer flavoprotein] + 3 H(+) [RHEA:11528]
Step 5 of 7: adenosylcobinamide-phosphate guanylyltransferase (EC 2.7.7.62); adenosylcobinamide kinase (EC 2.7.1.156). Genes: H4N64_13345 (A0A7X1J1N1)
  adenosylcob(III)inamide phosphate + GTP + H(+) = adenosylcob(III)inamide-GDP + diphosphate [RHEA:22712]
  adenosylcob(III)inamide + GTP = adenosylcob(III)inamide phosphate + GDP + H(+) [RHEA:15765]
  adenosylcob(III)inamide + ATP = adenosylcob(III)inamide phosphate + ADP + H(+) [RHEA:15769]
Step 7 of 7: adenosylcobinamide-GDP ribazoletransferase (EC 2.7.8.26). Genes: cobS (H4N64_13325, A0A7X1M8U6)
  alpha-ribazole + adenosylcob(III)inamide-GDP = adenosylcob(III)alamin + GMP + H(+) [RHEA:16049]
  alpha-ribazole 5'-phosphate + adenosylcob(III)inamide-GDP = adenosylcob(III)alamin 5'-phosphate + GMP + H(+) [RHEA:23560]

Not placed at a step:
Other members. Genes: H4N64_02875 (A0A7X1IXX8), cobI (H4N64_09390, A0A7X1J069), cobQ (H4N64_09415, A0A7X1J082), cobD (H4N64_09420, A0A7X1J1D0), cbiE (H4N64_18165, A0A7X1J3J3), cbiM (H4N64_39285, A0A7X1JBX2), cobJ (H4N64_09370, A0A7X1M835), H4N64_09365 (A0A7X1M8Q0), cbiE (H4N64_09375, A0A7X1MAN6), cbiN (H4N64_39290, A0A7X1MDY9)
